A KEGG organism pathway
Organism: Vitis vinifera (wine grape) (Eukaryotes > Plants > Eudicots > Grape family)
The steps and any description are KEGG's general ones. This genome's genes are matched to them by orthology.

Reaction sequence 1
1. Sulfate <=> Adenylyl sulfate. ATP + Sulfate <=> Diphosphate + Adenylyl sulfate (R00529, EC 2.7.7.4). Catalysed by 3'-phosphoadenosine 5'-phosphosulfate synthase: 100252345, 100259752.
2. Adenylyl sulfate => Sulfite. AMP + Sulfite + Glutathione disulfide <=> Adenylyl sulfate + 2 Glutathione (R05717, EC 1.8.4.9). Catalysed by adenylyl-sulfate reductase (glutathione): 100233045, 100854884.
3. Sulfite <=> Hydrogen sulfide. Hydrogen sulfide + 6 Oxidized ferredoxin + 3 H2O <=> Sulfite + 6 Reduced ferredoxin + 6 H+ (R00859, EC 1.8.7.1). Catalysed by sulfite reductase (ferredoxin): 100245032.

Reaction sequence 2
1. L-Serine => O-Acetyl-L-serine. L-Serine + Acetyl-CoA <=> O-Acetyl-L-serine + CoA (R00586, EC 2.3.1.30). Catalysed by serine O-acetyltransferase: 100233047, SERAT (100246391), 100260128, 100264650.
2. O-Acetyl-L-serine + Hydrogen sulfide => L-Cysteine. O-Acetyl-L-serine + Hydrogen sulfide <=> L-Cysteine + Acetate (R00897, EC 2.5.1.47). Catalysed by cysteine synthase: 100233046, 100241908, 100247043, 100252170, 100260099, 100264196, 100854639, 100854804, 109121422; L-3-cyanoalanine synthase/ cysteine synthase: 100255091.

Further reactions
Adenylyl sulfate => 3'-Phosphoadenylyl sulfate. ATP + Adenylyl sulfate <=> ADP + 3'-Phosphoadenylyl sulfate (R00509, EC 2.7.1.25). Catalysed by adenylylsulfate kinase: 100249733, 100264525, 100265880; 3'-phosphoadenosine 5'-phosphosulfate synthase: 100252345, 100259752.
Sulfate <=> Adenylyl sulfate. ADP + Sulfate <=> Orthophosphate + Adenylyl sulfate (R00530, EC 2.7.7.5). Catalysed by sulfate adenylyltransferase (ADP) / adenylylsulfatase: 100265964.
Adenylyl sulfate => Sulfate. Adenylyl sulfate + H2O <=> AMP + Sulfate (R00531, EC 3.6.2.1). Catalysed by sulfate adenylyltransferase (ADP) / adenylylsulfatase: 100265964.
3'-Phosphoadenylyl sulfate => Adenylyl sulfate. 3'-Phosphoadenylyl sulfate + H2O <=> Adenylyl sulfate + Orthophosphate (R00508, EC 3.1.3.7). Catalysed by 3'(2'), 5'-bisphosphate nucleotidase: 100250311, 100264076, 100854808; 3'(2'), 5'-bisphosphate nucleotidase / inositol polyphosphate 1-phosphatase: 100244767.
Sulfite => Sulfate. Sulfite + Oxygen + H2O <=> Sulfate + Hydrogen peroxide (R00533, EC 1.8.3.1). Catalysed by sulfite oxidase: 100263528.
S-Sulfanylglutathione => Sulfite. S-Sulfanylglutathione + Oxygen + H2O <=> Glutathione + Sulfite (R08678, EC 1.13.11.18). Catalysed by sulfur dioxygenase: 100248855, 100262655.
Methanethiol => Hydrogen sulfide. Methanethiol + Oxygen + H2O <=> Hydrogen sulfide + Formaldehyde + Hydrogen peroxide (R01851, EC 1.8.3.4). Catalysed by methanethiol oxidase: 100265737.
Thiosulfate => Sulfite. Thiosulfate + Cyanide ion <=> Sulfite + Thiocyanate (R01931, EC 2.8.1.1). Catalysed by thiosulfate/3-mercaptopyruvate sulfurtransferase: 100261543.

Name of this pathway: Sulfur metabolism - Vitis vinifera (wine grape)
KEGG pathway vvi00920
Class: Metabolism > Energy metabolism

Modules complete in this genome
Cysteine biosynthesis, serine => cysteine (M00021)
Assimilatory sulfate reduction, plants, sulfate => H2S (M00987)
